A KEGG organism pathway
Organism: Staphylococcus pseudintermedius HKU10-03 (Prokaryotes > Bacteria > Bacilli > Staphylococcus)
Projected from a reference pathway through KEGG orthologs, so not all of it need apply to this organism.

Reaction sequence 1
Step 1: Ascorbate => L-Ascorbate 6-phosphate. Protein N(pi)-phospho-L-histidine + Ascorbate <=> Protein histidine + L-Ascorbate 6-phosphate (R07671, EC 2.7.1.194). Catalysed by ascorbate PTS system EIIA or EIIAB component: SPSINT_1561, SPSINT_2272; ascorbate PTS system EIIB component: SPSINT_1562, SPSINT_2271; ascorbate PTS system EIIC component: SPSINT_1563, SPSINT_2270.
Step 2: L-Ascorbate 6-phosphate => 3-Dehydro-L-gulonate 6-phosphate. L-Ascorbate 6-phosphate + H2O <=> 3-Dehydro-L-gulonate 6-phosphate (R07677, EC 3.1.1.-). Catalysed by L-ascorbate 6-phosphate lactonase: SPSINT_1564.
Step 3: 3-Dehydro-L-gulonate 6-phosphate => L-Xylulose 5-phosphate. 3-Dehydro-L-gulonate 6-phosphate + H+ <=> L-Xylulose 5-phosphate + CO2 (R07125, EC 4.1.1.85). Catalysed by 3-dehydro-L-gulonate-6-phosphate decarboxylase: SPSINT_1560.
Step 4: L-Xylulose 5-phosphate => L-Ribulose 5-phosphate. L-Ribulose 5-phosphate <=> L-Xylulose 5-phosphate (R03244, EC 5.1.3.22). Catalysed by L-ribulose-5-phosphate 3-epimerase: SPSINT_1559.
Step 5: L-Ribulose 5-phosphate <=> D-Xylulose 5-phosphate (R05850, EC 5.1.3.4). Catalysed by L-ribulose-5-phosphate 4-epimerase: SPSINT_1558.

Further reactions
- D-Glucuronolactone <=> D-Glucarate. D-Glucuronolactone + NAD+ + 2 H2O <=> D-Glucarate + NADH + H+ (R02957, EC 1.2.1.3). Catalysed by aldehyde dehydrogenase (NAD+): SPSINT_1785, SPSINT_2083.
- 2,5-Dioxopentanoate <=> 2-Oxoglutarate. 2,5-Dioxopentanoate + NADP+ + H2O <=> 2-Oxoglutarate + NADPH + H+ (R00264, EC 1.2.1.3). Catalysed by aldehyde dehydrogenase (NAD+): SPSINT_1785, SPSINT_2083.

Name of this pathway: Ascorbate and aldarate metabolism - Staphylococcus pseudintermedius HKU10-03
KEGG pathway ssd00053
Class: Metabolism > Carbohydrate metabolism

Modules complete in this genome
- Ascorbate degradation, ascorbate => D-xylulose-5P (M00550)
